Pathway: Arginine biosynthesis - Campylobacter geochelonis
KEGG pathway cgeo00220
Organism: Campylobacter geochelonis (Prokaryotes > Bacteria > Campylobacterota > Campylobacter)
Projected from a reference pathway through KEGG orthologs, so not all of it need apply to this organism.
Class: Metabolism > Amino acid metabolism

Ornithine biosynthesis, glutamate => ornithine (module M00028, complete in this genome)
(1) L-Glutamate => N-Acetyl-L-glutamate. Acetyl-CoA + L-Glutamate <=> CoA + N-Acetyl-L-glutamate (R00259, EC 2.3.1.1). Catalysed by amino-acid N-acetyltransferase: CGEO_1381; glutamate N-acetyltransferase / amino-acid N-acetyltransferase: argJ (CGEO_0677).
(2) N-Acetyl-L-glutamate => N-Acetyl-L-glutamate 5-phosphate. ATP + N-Acetyl-L-glutamate <=> ADP + N-Acetyl-L-glutamate 5-phosphate (R02649, EC 2.7.2.8). Catalysed by acetylglutamate kinase: argB (CGEO_0748).
(3) N-Acetyl-L-glutamate 5-phosphate => N-Acetyl-L-glutamate 5-semialdehyde. N-Acetyl-L-glutamate 5-semialdehyde + Orthophosphate + NADP+ <=> N-Acetyl-L-glutamate 5-phosphate + NADPH + H+ (R03443, EC 1.2.1.38). Catalysed by N-acetyl-gamma-glutamyl-phosphate reductase: argC (CGEO_0285).
(4) N-Acetyl-L-glutamate 5-semialdehyde => N-Acetylornithine. N-Acetylornithine + 2-Oxoglutarate <=> N-Acetyl-L-glutamate 5-semialdehyde + L-Glutamate (R02283, EC 2.6.1.11). Catalysed by acetylornithine/N-succinyldiaminopimelate aminotransferase: argD (CGEO_0805).
(5) N-Acetylornithine <=> L-Ornithine. N-Acetylornithine + L-Glutamate <=> L-Ornithine + N-Acetyl-L-glutamate (R02282, EC 2.3.1.35). Catalysed by glutamate N-acetyltransferase / amino-acid N-acetyltransferase: argJ.

Arginine biosynthesis, ornithine => arginine (module M00844, complete in this genome)
(1) Carbamoyl phosphate + L-Ornithine => L-Citrulline. Carbamoyl phosphate + L-Ornithine <=> Orthophosphate + L-Citrulline (R01398, EC 2.1.3.3). Catalysed by ornithine carbamoyltransferase: argF (CGEO_0483).
(2) L-Citrulline + L-Aspartate => N-(L-Arginino)succinate. ATP + L-Citrulline + L-Aspartate <=> AMP + Diphosphate + N-(L-Arginino)succinate (R01954, EC 6.3.4.5). Catalysed by argininosuccinate synthase: argG (CGEO_0921).
(3) N-(L-Arginino)succinate => L-Arginine + Fumarate. N-(L-Arginino)succinate <=> Fumarate + L-Arginine (R01086, EC 4.3.2.1). Catalysed by argininosuccinate lyase: argH (CGEO_0578).

Ornithine-ammonia cycle (module M00978, partly present)
(1) Ammonia => L-Glutamine. ATP + L-Glutamate + Ammonia <=> ADP + Orthophosphate + L-Glutamine (R00253, EC 6.3.1.2). Catalysed by glutamine synthetase: glnA (CGEO_0599).
(2) L-Glutamine => Carbamoyl phosphate. 2 ATP + L-Glutamine + HCO3- + H2O <=> 2 ADP + Orthophosphate + L-Glutamate + Carbamoyl phosphate (R00575, EC 6.3.5.5). Catalysed by carbamoyl-phosphate synthase large subunit: carB (CGEO_0258); carbamoyl-phosphate synthase small subunit: carA (CGEO_1714).
(3) Carbamoyl phosphate => L-Citrulline. Reaction R01398 (argF), as in step 1 of module M00844.
(4) L-Citrulline => N-(L-Arginino)succinate. Reaction R01954 (argG), as in step 2 of module M00844.
(5) N-(L-Arginino)succinate => L-Arginine. Reaction R01086 (argH), as in step 3 of module M00844.
(6) L-Arginine => CO2 + Ammonia. Reaction R13308. No gene is listed for this step.

Further reactions
* L-Glutamate <=> Ammonia. L-Glutamate + NADP+ + H2O <=> 2-Oxoglutarate + Ammonia + NADPH + H+ (R00248, EC 1.4.1.4). Catalysed by glutamate dehydrogenase (NADP+): gdhA (CGEO_1805).
* L-Glutamine => Ammonia. L-Glutamine + H2O <=> L-Glutamate + Ammonia (R00256, EC 3.5.1.2, 6.3.5.5). Catalysed by carbamoyl-phosphate synthase large subunit: carB; carbamoyl-phosphate synthase small subunit: carA; phosphoribosylformylglycinamidine synthase subunit PurQ / glutaminase: purQ (CGEO_0949).
* 2-Oxoglutarate => L-Glutamate. L-Aspartate + 2-Oxoglutarate <=> Oxaloacetate + L-Glutamate (R00355, EC 2.6.1.1). Catalysed by aspartate aminotransferase: aspB (CGEO_0994).

Modules complete in this genome
* Ornithine biosynthesis, glutamate => ornithine (M00028)
* Arginine biosynthesis, ornithine => arginine (M00844)
